# Alanine, aspartate and glutamate metabolism - Butyricimonas virosa
KEGG pathway bvir00250
Organism: Butyricimonas virosa (Prokaryotes > Bacteria > Bacteroidota > Butyricimonas)
Projected from a reference pathway through KEGG orthologs, so not all of it need apply to this organism.
Class: Metabolism > Amino acid metabolism

[Reactions]
L-Glutamate => 4-Aminobutanoate. L-Glutamate <=> 4-Aminobutanoate + CO2 (R00261, EC 4.1.1.15). Catalysed by glutamate decarboxylase: I6J59_15670.
L-Glutamate <=> Ammonia + 2-Oxoglutarate. L-Glutamate + NADP+ + H2O <=> 2-Oxoglutarate + Ammonia + NADPH + H+ (R00248, EC 1.4.1.13, 1.4.1.4). Catalysed by glutamate dehydrogenase (NADP+): gdhA (I6J59_04445); glutamate synthase (NADPH) small chain: I6J59_15235.
L-Glutamine + 2-Oxoglutarate => L-Glutamate. 2 L-Glutamate + NADP+ <=> L-Glutamine + 2-Oxoglutarate + NADPH + H+ (R00114, EC 1.4.1.13). Catalysed by glutamate synthase (NADPH) small chain: I6J59_15235.
L-Glutamate => L-Glutamine. ATP + L-Glutamate + Ammonia <=> ADP + Orthophosphate + L-Glutamine (R00253, EC 6.3.1.2). Catalysed by glutamine synthetase: I6J59_10090, I6J59_18335.
L-Glutamine => Ammonia + L-Glutamate. L-Glutamine + H2O <=> L-Glutamate + Ammonia (R00256, EC 3.5.1.2, 6.3.5.5). Catalysed by glutaminase: I6J59_03445, glsA (I6J59_15655); carbamoyl-phosphate synthase large subunit: carB (I6J59_03080); carbamoyl-phosphate synthase small subunit: carA (I6J59_03075).
L-Glutamine => Carbamoyl phosphate. 2 ATP + L-Glutamine + HCO3- + H2O <=> 2 ADP + Orthophosphate + L-Glutamate + Carbamoyl phosphate (R00575, EC 6.3.5.5). Catalysed by carbamoyl-phosphate synthase large subunit: carB; carbamoyl-phosphate synthase small subunit: carA.
2-Oxoglutaramate => 2-Oxoglutarate. 2-Oxoglutaramate + H2O <=> 2-Oxoglutarate + Ammonia (R00269, EC 3.5.1.3). Catalysed by omega-amidase: I6J59_01915, I6J59_10865.
L-Glutamine => D-Glucosamine 6-phosphate. L-Glutamine + D-Fructose 6-phosphate <=> L-Glutamate + D-Glucosamine 6-phosphate (R00768, EC 2.6.1.16). Catalysed by glutamine---fructose-6-phosphate transaminase (isomerizing): glmS (I6J59_18435).
L-Glutamine => 5-Phosphoribosylamine. 5-Phosphoribosylamine + Diphosphate + L-Glutamate <=> L-Glutamine + 5-Phospho-alpha-D-ribose 1-diphosphate + H2O (R01072, EC 2.4.2.14). Catalysed by amidophosphoribosyltransferase: I6J59_09715, I6J59_18835.
(S)-1-Pyrroline-5-carboxylate <=> L-Glutamate. (S)-1-Pyrroline-5-carboxylate + NAD+ + 2 H2O <=> L-Glutamate + NADH + H+ (R00707, EC 1.2.1.88). Catalysed by 1-pyrroline-5-carboxylate dehydrogenase: pruA (I6J59_16940).
(S)-1-Pyrroline-5-carboxylate <=> L-Glutamate. (S)-1-Pyrroline-5-carboxylate + NADP+ + 2 H2O <=> L-Glutamate + NADPH + H+ (R00708, EC 1.2.1.88). Catalysed by 1-pyrroline-5-carboxylate dehydrogenase: pruA.
Pyruvate => L-Alanine. L-Alanine + NAD+ + H2O <=> Pyruvate + Ammonia + NADH + H+ (R00396, EC 1.4.1.1). Catalysed by alanine dehydrogenase: I6J59_13515.
2-Oxosuccinamate => Oxaloacetate. 2-Oxosuccinamate + H2O <=> Oxaloacetate + Ammonia (R00348, EC 3.5.1.3). Catalysed by omega-amidase: I6J59_01915, I6J59_10865.
L-Aspartate <=> Oxaloacetate. L-Aspartate + 2-Oxoglutarate <=> Oxaloacetate + L-Glutamate (R00355, EC 2.6.1.1). Catalysed by aspartate aminotransferase: I6J59_02830, I6J59_06530.
L-Aspartate => Oxaloacetate. L-Aspartate + H2O + Oxygen <=> Oxaloacetate + Ammonia + Hydrogen peroxide (R00357, EC 1.4.3.16). Catalysed by L-aspartate oxidase: nadB (I6J59_13320).
L-Asparagine => L-Aspartate. L-Asparagine + H2O <=> L-Aspartate + Ammonia (R00485, EC 3.5.1.1). Catalysed by L-asparaginase: I6J59_04340, ansB (I6J59_11690).
L-Aspartate => Fumarate. L-Aspartate <=> Fumarate + Ammonia (R00490, EC 4.3.1.1). Catalysed by aspartate ammonia-lyase: aspA (I6J59_06440).
L-Aspartate <=> L-Asparagine. ATP + L-Aspartate + L-Glutamine + H2O <=> AMP + Diphosphate + L-Asparagine + L-Glutamate (R00578, EC 6.3.5.4). Catalysed by asparagine synthase (glutamine-hydrolysing): asnB (I6J59_01680).
L-Aspartate => N6-(1,2-Dicarboxyethyl)-AMP. GTP + IMP + L-Aspartate <=> GDP + Orthophosphate + N6-(1,2-Dicarboxyethyl)-AMP (R01135, EC 6.3.4.4). Catalysed by adenylosuccinate synthase: I6J59_17065.
N6-(1,2-Dicarboxyethyl)-AMP => Fumarate. N6-(1,2-Dicarboxyethyl)-AMP <=> Fumarate + AMP (R01083, EC 4.3.2.2). Catalysed by adenylosuccinate lyase: purB (I6J59_13355).
L-Aspartate => N-Carbamoyl-L-aspartate. Carbamoyl phosphate + L-Aspartate <=> Orthophosphate + N-Carbamoyl-L-aspartate (R01397, EC 2.1.3.2). Catalysed by aspartate carbamoyltransferase catalytic subunit: pyrB (I6J59_16960); aspartate carbamoyltransferase regulatory subunit: I6J59_16955.
L-Aspartate => N-(L-Arginino)succinate. ATP + L-Citrulline + L-Aspartate <=> AMP + Diphosphate + N-(L-Arginino)succinate (R01954, EC 6.3.4.5). Catalysed by argininosuccinate synthase: I6J59_04270.
N-(L-Arginino)succinate => Fumarate. N-(L-Arginino)succinate <=> Fumarate + L-Arginine (R01086, EC 4.3.2.1). Catalysed by argininosuccinate lyase: argH (I6J59_04295).
